One subsystem of Path2Models BMID000000142767, a genome-scale metabolic model of Burkholderia phenoliruptrix BR3459a: 14 reactions and 11 genes.
The model assigns no subsystems; reactions are grouped by the KEGG pathway of their KEGG reaction, so a group may be only a fragment of its pathway. Arrows are two-way because the pipeline did not curate directions.

- H(+) + UDP-N-acetylmuramoyl-L-alanyl-D-glutamyl-6-carboxy-L-lysyl-D-alanyl-D-alanine + ADP + phosphate <-> UDP-N-acetylmuramoyl-L-alanyl-D-gamma-glutamyl-meso-2,6-diaminoheptanedioate(4-) + ATP + D-alanyl-D-alanine in the intracellular. UDP-N-acetylmuramoyl-L-alanyl-D-glutamyl-meso-2,6-diaminoheptanedioate:D-alanyl-D-alanine ligase(ADP-forming) (EC 6.3.2.10, 6.3.2.15), encoded by BUPH_03641.
- H(+) + D-alanyl-D-alanine + ADP + phosphate <-> 2 D-alanine zwitterion + ATP in the intracellular. D-alanine:D-alanine ligase (ADP-forming) (EC 6.3.2.4), encoded by BUPH_03635.
- H(+) + ADP + UDP-N-acetyl-alpha-D-muramoyl-L-alanyl-gamma-D-glutamyl-L-lysyl-D-alanyl-D-alanine + phosphate <-> ATP + D-alanyl-D-alanine + UDP-N-acetylmuramoyl-L-alanyl-D-gamma-glutamyl-L-lysine(3-) in the intracellular. UDP-N-acetylmuramoyl-L-alanyl-D-glutamyl-L-lysine:alanyl-D-alanine ligase (ADP-forming) (EC 6.3.2.10), encoded by BUPH_03641.
- H(+) + UDP-N-acetylmuramoyl-L-alanyl-D-gamma-glutamyl-meso-2,6-diaminoheptanedioate(4-) + ADP + phosphate <-> ATP + meso-2,6-diaminopimelic acid dizwitterion + UDP-N-acetylmuramoyl-L-alanyl-D-glutamate(4-) in the intracellular. UDP-N-acetylmuramoyl-L-alanyl-D-glutamate:(L)-meso-2,6-diaminoheptanedioate gamma-ligase (ADP-forming) (EC 6.3.2.13), encoded by BUPH_03642.
- H(+) + ADP + phosphate + UDP-N-acetylmuramoyl-L-alanyl-D-glutamate(4-) <-> UDP-N-acetylmuramoyl-L-alaninate(3-) + ATP + D-glutamate in the intracellular. UDP-N-acetylmuramoyl-L-alanine:D-glutamate ligase(ADP-forming) (EC 6.3.2.9), encoded by BUPH_03639.
- H(+) + UDP-N-acetylmuramoyl-L-alaninate(3-) + ADP + phosphate <-> ATP + L-alanine zwitterion + UDP-N-acetyl-alpha-D-muramate in the intracellular. UDP-N-acetylmuramate:L-alanine ligase (ADP-forming) (EC 6.3.2.8), encoded by BUPH_03636.
- H(+) + NADH(2-) + UDP-N-acetyl-3-O-(1-carboxylatovinyl)-alpha-D-glucosamine <-> UDP-N-acetyl-alpha-D-muramate + NAD(+) in the intracellular. UDP-N-acetylmuramate:NADP+ oxidoreductase (EC 1.1.1.158), encoded by BUPH_03385.
- H(+) + UDP-N-acetyl-3-O-(1-carboxylatovinyl)-alpha-D-glucosamine + NADPH <-> NADP(+) + UDP-N-acetyl-alpha-D-muramate in the intracellular. UDP-N-acetylmuramate:NADP+ oxidoreductase (EC 1.1.1.158), encoded by BUPH_03385.
- H2O + Undecaprenyl diphosphate <-> H(+) + ditrans,octacis-undecaprenyl phosphate + phosphate in the intracellular. undecaprenyl-diphosphate phosphohydrolase (EC 3.6.1.27), encoded by BUPH_03056 or BUPH_06797.
- undecaprenyldiphosphonato-N-acetylmuramoyl-L-alanyl-D-gamma-glutamyl-L-lysyl-D-alanyl-D-alanine + UMP(2-) <-> UDP-N-acetyl-alpha-D-muramoyl-L-alanyl-gamma-D-glutamyl-L-lysyl-D-alanyl-D-alanine + ditrans,octacis-undecaprenyl phosphate in the intracellular. UDPMurAc(oyl-L-Ala-D-gamma-Glu-L-Lys-D-Ala-D-Ala):undecaprenyl-phosphate phospho-N-acetylmuramoyl-pentapeptide-transferase (EC 2.7.8.13), encoded by BUPH_03640.
- UDP-N-acetylmuramoyl-L-alanyl-D-glutamyl-6-carboxy-L-lysyl-D-alanyl-D-alanine + ditrans,octacis-undecaprenyl phosphate <-> N-acetylmuramoyl-L-alanyl-D-glutamyl-meso-2,6-diaminopimelyl-D-alanyl-D-alanine-diphosphoundecaprenol + UMP(2-) in the intracellular. UDP-N-acetylmuramoyl-L-alanyl-gamma-D-glutamyl-meso-2,6-diaminopimeloyl-D-alanyl-D-alanine:undecaprenyl-phosphate phospho-N-acetylmuramoyl-pentapeptide-transferase (EC 2.7.8.13), encoded by BUPH_03640.
- H(+) + N-acetylmuramoyl-L-alanyl-D-glutamyl-meso-2,6-diaminopimelyl-D-alanyl-D-alanine-diphosphoundecaprenyl-N-acetylglucosamine + UDP <-> N-acetylmuramoyl-L-alanyl-D-glutamyl-meso-2,6-diaminopimelyl-D-alanyl-D-alanine-diphosphoundecaprenol + UDP-N-acetyl-alpha-D-glucosamine(2-) in the intracellular. UDP-N-acetyl-D-glucosamine:undecaprenyl-diphospho-N-acetylmuramoyl-L-alanyl-gamma-D-glutamyl-meso-2,6-diaminopimeloyl-D-alanyl-D-alanine 4-beta-N-acetylglucosaminlytransferase (EC 2.4.1.227), encoded by BUPH_03637.
- UDP-N-acetyl-alpha-D-glucosamine(2-) + phosphoenolpyruvate <-> UDP-N-acetyl-3-O-(1-carboxylatovinyl)-alpha-D-glucosamine + phosphate in the intracellular. Phosphoenolpyruvate:UDP-N-acetyl-D-glucosamine 1-carboxyvinyl-transferase (EC 2.5.1.7), encoded by BUPH_06291.
- H(+) + undecaprenyldiphosphonato-N-acetyl-(N-acetylglucosaminyl)muramoyl-L-alanyl-gamma-D-glutamyl-L-lysyl-D-alanyl-D-alanine + UDP <-> undecaprenyldiphosphonato-N-acetylmuramoyl-L-alanyl-D-gamma-glutamyl-L-lysyl-D-alanyl-D-alanine + UDP-N-acetyl-alpha-D-glucosamine(2-) in the intracellular. UDP-N-acetyl-D-glucosamine:N-acetyl-alpha-D-muramyl(oyl-L-Ala-gamma-D-Glu-L-Lys-D-Ala-D-Ala)-diphosphoundecaprenol 4-beta-N-acetylglucosaminlytransferase (EC 2.4.1.227), encoded by BUPH_03637.

Genes: BUPH_03641, BUPH_03642, BUPH_03636, BUPH_03639, BUPH_03635, BUPH_06291, BUPH_03385, BUPH_03056, BUPH_06797, BUPH_03637, BUPH_03640

Subsystem: Peptidoglycan biosynthesis